AGORA2 Fructobacillus tropaeoli F214 1: genome-scale metabolic model of Fructobacillus tropaeoli F214 1 (version 2.01)
AGORA2 reconstructs the metabolism of human-associated microbes: drafts from KBase/ModelSEED refined with the DEMETER pipeline (Heinken et al. 2023, PMID 36658342).

The model has 802 reactions, 790 metabolites and 436 genes. Metabolites by compartment: cytosol 696, extracellular space 94.

Subsystems (reactions, genes):
- Glycerophospholipid metabolism: 106, 11
- Exchange/demand reaction: 103, 111
- Transport, extracellular: 97, 58
- Fatty acid synthesis: 86, 8
- Cell wall biosynthesis: 56, 18
- Nucleotide interconversion: 42, 23
- Pyrimidine synthesis: 23, 15
- Methionine and cysteine metabolism: 18, 10
- Peptide metabolism: 18, 2
- Glycolysis/gluconeogenesis: 17, 14
- Pyruvate metabolism: 15, 14
- Pentose phosphate pathway: 14, 11
- Valine, leucine, and isoleucine metabolism: 13, 8
- Arginine and proline metabolism: 13, 16
- Folate metabolism: 13, 9
- Ubiquinone and other terpenoid-quinone biosynthesis: 12, 0
- Purine synthesis: 11, 12
- Tryptophan metabolism: 9, 6
- Vitamin B2 metabolism: 9, 8
- Glycine, serine, alanine, and threonine metabolism: 9, 9
- CoA synthesis: 8, 6
- NAD metabolism: 8, 5
- Aminosugar metabolism: 7, 5
- Vitamin B12 metabolism: 6, 0
- Alanine and aspartate metabolism: 6, 11
- Thiamine metabolism: 6, 7
- Urea cycle: 5, 4
- Phenylalanine metabolism: 5, 6
- Citric acid cycle: 5, 4
- Squalene and cholesterol synthesis: 5, 5
- Vitamin B6 metabolism: 4, 5
- Nucleotide salvage pathway: 4, 4
- Cholesterol metabolism: 4, 2
- Fructose and mannose metabolism: 4, 3
- Purine catabolism: 3, 5
- Glutamate metabolism: 3, 3
- Lysine metabolism: 3, 2
- Histidine metabolism: 3, 3
- Inositol phosphate metabolism: 3, 1
- Butanoate metabolism: 2, 2
- Fatty acid oxidation: 2, 5
- Glutathione metabolism: 2, 2
- Reactions with no subsystem: 2, 5
- Pyrimidine catabolism: 2, 2
- Galactose metabolism: 2, 2
- Terpenoid backbone biosynthesis: 2, 0
- Propanoate metabolism: 2, 2
- Pentose and glucuronate interconversions: 1, 1
- Biotin metabolism: 1, 4
- Benzoate degradation: 1, 1
- tRNA Charging: 1, 1
- Oxidative phosphorylation: 1, 1
- Nucleotide sugar metabolism: 1, 1
- ROS detoxification: 1, 1
- Others: 1, 1
- Sulfur metabolism: 1, 2
- Tyrosine metabolism: 1, 6